Transport, Inner Membrane in Vibrio natriegens NBRC 15636 = ATCC 14048 = DSM 759 (part 1 of 2)
Subsystem of modelc (27410/27410-2020-group-project-group-7_vibrio-natriegens), a genome-scale metabolic model of Vibrio natriegens NBRC 15636 = ATCC 14048 = DSM 759. It holds 232 reactions and 210 genes.
The model file names no subsystems; reactions are grouped by the subsystem or pathway that their identifiers have in BiGG, VMH, KEGG or MetaCyc, so a group may be only a fragment of its pathway.

1. 1,2 diacylglycerol transport via flipping (periplasm to cytoplasm, n-C16:1)
   1,2-Diacyl-sn-glycerol (dihexadec-9-enoyl, n-C16:1) [periplasm] → 1,2-Diacyl-sn-glycerol (dihexadec-9-enoyl, n-C16:1) [cytosol]

2. 1,2 diacylglycerol transport via flipping (periplasm to cytoplasm, n-C18:1)
   1,2-Diacyl-sn-glycerol (dioctadec-11-enoyl, n-C18:1) [periplasm] → 1,2-Diacyl-sn-glycerol (dioctadec-11-enoyl, n-C18:1) [cytosol]

3. 1,4-alpha-D-glucan transport via ABC system (periplasm)
   ATP [cytosol] + H2O [cytosol] + 1,4-alpha-D-glucan [periplasm] → 1,4-alpha-D-glucan [cytosol] + ADP [cytosol] + H+ [cytosol] + Phosphate [cytosol]
   Genes: (WP_014234864.1 and WP_014234865.1) or (WP_014234862.1 and WP_014234864.1 and WP_014234865.1 and WP_020335420.1)

4. 2-Acyl-sn-glycero-3-phosphoethanolamine (n-C16:1) transporter via facilitated diffusion (periplasm)
   2-Acyl-sn-glycero-3-phosphoethanolamine (n-C16:1) [periplasm] → 2-Acyl-sn-glycero-3-phosphoethanolamine (n-C16:1) [cytosol]

5. 3-hydroxypropionate transport via proton symport (periplasm)
   3-Hydroxypropanoate [cytosol] + H+ [cytosol] → 3-Hydroxypropanoate [periplasm] + H+ [periplasm]

6. H+/Isovalerate symport (periplasm)
   H+ [periplasm] + 3-Methylbutanoic acid [periplasm] → H+ [cytosol] + 3-Methylbutanoic acid [cytosol]
   Genes: WP_014233251.1

7. Na+/Isovalerate symport (periplasm)
   Sodium [periplasm] + 3-Methylbutanoic acid [periplasm] → Sodium [cytosol] + 3-Methylbutanoic acid [cytosol]
   Genes: WP_014233251.1

8. 4 hydroxyphenylacetate transport in via proton symport periplasm
   H+ [periplasm] + 4-Hydroxyphenylacetate [periplasm] → H+ [cytosol] + 4-Hydroxyphenylacetate [cytosol]
   Genes: WP_020333153.1 or WP_020334426.1

9. Acetaldehyde reversible transport (periplasm)
   Acetaldehyde [periplasm] ⇌ Acetaldehyde [cytosol]
   Genes: none (spontaneous)

10. N-Acetyl-D-glucosamine transport via PEP:Pyr PTS  (periplasm)
   Phosphoenolpyruvate [cytosol] + N-Acetyl-D-glucosamine [periplasm] → N-Acetyl-D-glucosamine 6-phosphate [cytosol] + Pyruvate [cytosol]
   Genes: (WP_005382043.1 and WP_020336236.1) or (WP_005382043.1 and WP_014231102.1 and WP_020335630.1) or (WP_005382043.1 and WP_014231135.1 and WP_020333346.1) or (WP_005382043.1 and WP_014231102.1 and WP_020333346.1 and WP_020335630.1)

11. Pyruvate reversible transport via proton symport (periplasm)
   H+ [periplasm] + Pyruvate [periplasm] ⇌ H+ [cytosol] + Pyruvate [cytosol]
   Genes: WP_014233251.1

12. N-acetyl-D-mannosamine transport via PTS  (periplasm)
   Phosphoenolpyruvate [cytosol] + N-Acetyl-D-mannosamine [periplasm] → N-Acetyl-D-mannosamine 6-phosphate [cytosol] + Pyruvate [cytosol]
   Genes: WP_005382043.1 or (WP_005382043.1 and WP_020333346.1)

13. N-acetylmuramate transport via PEP:Pyr PTS (periplasm)
   Phosphoenolpyruvate [cytosol] + N-Acetylmuramate [periplasm] → N-acetylmuramate 6-phosphate [cytosol] + Pyruvate [cytosol]
   Genes: WP_005382043.1 and WP_014231102.1 and WP_020333346.1

14. O-Acetyl-L-serine export via facilitated transport
   O-Acetyl-L-serine [cytosol] → O-Acetyl-L-serine [periplasm]
   Genes: WP_014233480.1 or WP_020333755.1 or WP_024373009.1

15. Acetate reversible transport via proton symport (periplasm)
   Acetate [periplasm] + H+ [periplasm] ⇌ Acetate [cytosol] + H+ [cytosol]
   Genes: WP_014233251.1

16. Na+/Acetate symport (periplasm)
   Acetate [periplasm] + Sodium [periplasm] ⇌ Acetate [cytosol] + Sodium [cytosol]
   Genes: WP_014233251.1

17. Adenine transport via proton symport (reversible) (periplasm)
   Adenine [periplasm] + H+ [periplasm] ⇌ Adenine [cytosol] + H+ [cytosol]
   Genes: WP_014230556.1 or WP_014231002.1

18. L-alanine transport via ABC system (periplasm)
   ATP [cytosol] + H2O [cytosol] + L-Alanine [periplasm] → ADP [cytosol] + L-Alanine [cytosol] + H+ [cytosol] + Phosphate [cytosol]
   Genes: WP_020333223.1 or WP_020334354.1 or (WP_020334353.1 and WP_020334354.1)

19. D-alanyl-D-alanine (DalaDala) transport via ABC system (periplasm)
   ATP [cytosol] + H2O [cytosol] + D-Alanyl-D-alanine [periplasm] → ADP [cytosol] + D-Alanyl-D-alanine [cytosol] + H+ [cytosol] + Phosphate [cytosol]
   Genes: WP_020335322.1 or (WP_020334520.1 and WP_020335048.1) or (WP_020335048.1 and WP_020335322.1) or (WP_020335048.1 and WP_024372934.1) or (WP_014230455.1 and WP_014231517.1 and WP_020335047.1) or (WP_014231517.1 and WP_020332964.1 and WP_020335047.1) or (WP_020334520.1 and WP_020335048.1 and WP_020335322.1) or (WP_020335048.1 and WP_020335322.1 and WP_024372934.1) or (WP_014231515.1 and WP_014231517.1 and WP_020332964.1 and WP_020335047.1) or (WP_014231517.1 and WP_020332964.1 and WP_020335047.1 and WP_020335711.1) or (WP_014231517.1 and WP_020332964.1 and WP_020335047.1 and WP_020335048.1 and WP_020336244.1) or (WP_014231517.1 and WP_020332964.1 and WP_020335047.1 and WP_020335711.1 and WP_020336244.1)

20. L-alanine transport in via sodium symport (periplasm)
   L-Alanine [periplasm] + Sodium [periplasm] → L-Alanine [cytosol] + Sodium [cytosol]
   Genes: WP_014230840.1

21. Allantoin transport in via proton symport (periplasm)
   Allantoin [periplasm] + H+ [periplasm] ⇌ Allantoin [cytosol] + H+ [cytosol]
   Genes: WP_020333204.1 or WP_020336096.1

22. Arbutin transport via PEP:Pyr PTS (periplasm)
   Phosphoenolpyruvate [cytosol] + Arbutin [periplasm] → Arbutin 6-phosphate [cytosol] + Pyruvate [cytosol]
   Genes: (WP_005382043.1 and WP_020333346.1) or (WP_005382043.1 and WP_020333346.1 and WP_020334100.1) or (WP_005382043.1 and WP_020333346.1 and WP_020334101.1)

23. Arsenite transporter via sodium antiport (periplasm)
   Arsenite [cytosol] + Sodium [periplasm] → Sodium [cytosol] + Arsenite [periplasm]
   Genes: WP_020335324.1

24. L-aspartate transport via ABC system (periplasm), EC 3.6.3.21
   ATP [cytosol] + H2O [cytosol] + L-Aspartate [periplasm] → ADP [cytosol] + L-Aspartate [cytosol] + H+ [cytosol] + Phosphate [cytosol]
   Genes: WP_020334934.1 or (WP_020334934.1 and WP_020336404.1) or (WP_014231907.1 and WP_020333314.1 and WP_020333315.1 and WP_020333316.1)

25. L-asparate transport via proton symport (3 H) (periplasm)
   L-Aspartate [periplasm] + 3 H+ [periplasm] → L-Aspartate [cytosol] + 3 H+ [cytosol]
   Genes: WP_014233246.1 or WP_014234181.1

26. L-aspartate transport in via proton symport (periplasm)
   L-Aspartate [periplasm] + H+ [periplasm] → L-Aspartate [cytosol] + H+ [cytosol]
   Genes: WP_014232414.1 or WP_014234981.1

27. Bicarbonate transport via ABC system (periplasm)
   ATP [cytosol] + H2O [cytosol] + Bicarbonate [periplasm] → ADP [cytosol] + H+ [cytosol] + Bicarbonate [cytosol] + Phosphate [cytosol]
   Genes: WP_020335660.1 and WP_020335949.1

28. Butanesulfonate transport via ABC system (periplasm)
   ATP [cytosol] + H2O [cytosol] + Butanesulfonate [periplasm] → ADP [cytosol] + Butanesulfonate [cytosol] + H+ [cytosol] + Phosphate [cytosol]
   Genes: WP_014235081.1 or WP_020335660.1 or WP_020335949.1 or WP_031334810.1 or (WP_014230894.1 and WP_014235081.1) or (WP_014231883.1 and WP_020335112.1) or (WP_014235081.1 and WP_020335006.1) or (WP_014230894.1 and WP_014235081.1 and WP_020335006.1) or (WP_014235081.1 and WP_020335006.1 and WP_029791294.1)

29. Butyrate transport via proton symport, reversible (periplasm)
   Butyrate (n-C4:0) [periplasm] + H+ [periplasm] ⇌ Butyrate (n-C4:0) [cytosol] + H+ [cytosol]
   Genes: WP_014233251.1

30. Butyrate transport via sodium symport (periplasm)
   Butyrate (n-C4:0) [periplasm] + Sodium [periplasm] → Butyrate (n-C4:0) [cytosol] + Sodium [cytosol]
   Genes: WP_014233251.1

31. Benzoate transport in via proton symport (periplasm)
   H+ [periplasm] + Benzoate [periplasm] → H+ [cytosol] + Benzoate [cytosol]
   Genes: WP_020334211.1

32. Calcium transport via ABC system (periplasm), EC 3.6.3.8
   ATP [cytosol] + H2O [cytosol] + Calcium [periplasm] → ADP [cytosol] + Calcium [cytosol] + H+ [cytosol] + Phosphate [cytosol]
   Genes: WP_061778629.1

33. Cellobiose transport via PEPPyr PTS
   Phosphoenolpyruvate [cytosol] + Cellobiose [extracellular space] → Pyruvate [cytosol] + 6pgg c [cytosol]
   Genes: WP_020335921.1

34. L-Cysteinylglycine (Cys-Gly) transport via ABC system (periplasm)
   ATP [cytosol] + H2O [cytosol] + Cys-Gly [periplasm] → ADP [cytosol] + Cys-Gly [cytosol] + H+ [cytosol] + Phosphate [cytosol]
   Genes: (WP_014230455.1 and WP_014231517.1 and WP_020335047.1) or (WP_014231517.1 and WP_020332964.1 and WP_020335047.1) or (WP_014231515.1 and WP_014231517.1 and WP_020332964.1 and WP_020335047.1) or (WP_014231517.1 and WP_020332964.1 and WP_020335047.1 and WP_020335711.1) or (WP_014231517.1 and WP_020332964.1 and WP_020335047.1 and WP_020335048.1 and WP_020336244.1) or (WP_014231517.1 and WP_020332964.1 and WP_020335047.1 and WP_020335711.1 and WP_020336244.1)

35. Choline transport via proton symport (periplasm)
   Choline [periplasm] + H+ [periplasm] → Choline [cytosol] + H+ [cytosol]
   Genes: WP_014234588.1

36. Chitobiose transport via PEP:Pyr PTS (periplasm)
   Phosphoenolpyruvate [cytosol] + N,N'-diacetylchitobiose [periplasm] → Diacetylchitobiose-6-phosphate [cytosol] + Pyruvate [cytosol]
   Genes: WP_020333346.1

37. CITt kt
   Citrate [periplasm] + H+ [periplasm] → Citrate [cytosol] + H+ [cytosol]
   Genes: WP_020333655.1

38. CO2 transporter via diffusion (periplasm)
   CO2 [periplasm] ⇌ CO2 [cytosol]
   Genes: none (spontaneous)

39. P-cresol transport out via proton antiport (periplasm)
   P-Cresol [cytosol] + H+ [periplasm] → H+ [cytosol] + P-Cresol [periplasm]

40. L-carnitine transport via ABC system (periplasm)
   ATP [cytosol] + H2O [cytosol] + L-Carnitine [periplasm] → ADP [cytosol] + L-Carnitine [cytosol] + H+ [cytosol] + Phosphate [cytosol]
   Genes: (WP_014231965.1 and WP_020336361.1) or (WP_020336359.1 and WP_020336361.1) or (WP_014231965.1 and WP_020336359.1 and WP_020336361.1)

41. L-carnitine outward transport (H+ antiport)
   L-Carnitine [periplasm] + H+ [periplasm] ⇌ L-Carnitine [cytosol] + H+ [cytosol]

42. D-carnitine transport via ABC system (periplasm)
   ATP [cytosol] + H2O [cytosol] + D-Carnitine [periplasm] → ADP [cytosol] + D-Carnitine [cytosol] + H+ [cytosol] + Phosphate [cytosol]
   Genes: (WP_014231965.1 and WP_020336361.1) or (WP_020336359.1 and WP_020336361.1) or (WP_014231965.1 and WP_020336359.1 and WP_020336361.1)

43. D-carnitine outward transport (H+ antiport)
   D-Carnitine [periplasm] + H+ [periplasm] ⇌ D-Carnitine [cytosol] + H+ [cytosol]

44. Carnitine/butyrobetaine antiporter (periplasm)
   Gamma-butyrobetaine [cytosol] + L-Carnitine [periplasm] → L-Carnitine [cytosol] + Gamma-butyrobetaine [periplasm]

45. Crotonobetaine transport via ABC system (periplasm)
   ATP [cytosol] + H2O [cytosol] + Crotonobetaine [periplasm] → ADP [cytosol] + Crotonobetaine [cytosol] + H+ [cytosol] + Phosphate [cytosol]
   Genes: (WP_014231965.1 and WP_020336361.1) or (WP_020336359.1 and WP_020336361.1) or (WP_014231965.1 and WP_020336359.1 and WP_020336361.1)

46. Cronobetaine outward transport (H+ antiport)
   Crotonobetaine [periplasm] + H+ [periplasm] ⇌ Crotonobetaine [cytosol] + H+ [cytosol]

47. Copper transport via ABC system (periplasm), EC 3.6.3.4
   ATP [cytosol] + H2O [cytosol] + Cu2+ [periplasm] → ADP [cytosol] + Cu2+ [cytosol] + H+ [cytosol] + Phosphate [cytosol]
   Genes: WP_020335937.1

48. Cyanate transport via proton symport (periplasm)
   Cyanate [periplasm] + H+ [periplasm] → Cyanate [cytosol] + H+ [cytosol]
   Genes: WP_161624427.1

49. 2-dehydro-3-deoxy-D-gluconate transport via proton symport, reversible (periplasm)
   2-Dehydro-3-deoxy-D-gluconate [periplasm] + H+ [periplasm] ⇌ 2-Dehydro-3-deoxy-D-gluconate [cytosol] + H+ [cytosol]

50. D-lactate transport via proton symport (periplasm)
   H+ [periplasm] + D-Lactate [periplasm] ⇌ H+ [cytosol] + D-Lactate [cytosol]
   Genes: WP_020336123.1

51. Ethanesulfonate transport via ABC system (periplasm)
   ATP [cytosol] + H2O [cytosol] + Ethanesulfonate [periplasm] → ADP [cytosol] + Ethanesulfonate [cytosol] + H+ [cytosol] + Phosphate [cytosol]
   Genes: WP_020335660.1 or WP_020335949.1 or WP_031334810.1 or (WP_014231883.1 and WP_020335112.1) or (WP_020334178.1 and WP_020335113.1) or (WP_014235081.1 and WP_020335006.1 and WP_029791294.1)

52. Ethanol reversible transport via diffusion (periplasm)
   Ethanol [periplasm] ⇌ Ethanol [cytosol]
   Genes: none (spontaneous)

53. Formaldehyde transport via diffusion (periplasm)
   Formaldehyde [periplasm] ⇌ Formaldehyde [cytosol]
   Genes: none (spontaneous)

54. Iron (III) transport via ABC system (GTP) (periplasm)
   GTP [cytosol] + H2O [cytosol] + Fe3+ [periplasm] → Fe3+ [cytosol] + GDP [cytosol] + H+ [cytosol] + Phosphate [cytosol]
   Genes: WP_014231060.1

55. Enterochelin transport2 via ABC system periplasm
   ATP [cytosol] + Enterochelin [cytosol] + H2O [cytosol] → ADP [cytosol] + H+ [cytosol] + Phosphate [cytosol] + Enterochelin [periplasm]
   Genes: WP_020335034.1

56. Formamide transport
   Formamide [cytosol] ⇌ Formamide [periplasm]

57. Fructose transport via PEP:Pyr PTS (f6p generating) (periplasm)
   Phosphoenolpyruvate [cytosol] + D-Fructose [periplasm] → D-Fructose 6-phosphate [cytosol] + Pyruvate [cytosol]
   Genes: WP_005382043.1 or (WP_005382043.1 and WP_020333346.1)

58. D-fructose transport via PEP:Pyr PTS (periplasm)
   Phosphoenolpyruvate [cytosol] + D-Fructose [periplasm] → D-Fructose 1-phosphate [cytosol] + Pyruvate [cytosol]
   Genes: (WP_005382043.1 and WP_020333346.1 and WP_020334938.1) or (WP_005382043.1 and WP_020334937.1 and WP_020334938.1) or (WP_005382043.1 and WP_020333346.1 and WP_020334937.1 and WP_020334938.1)

59. D-fructuronate transport via proton symport, reversible (periplasm)
   D-Fructuronate [periplasm] + H+ [periplasm] ⇌ D-Fructuronate [cytosol] + H+ [cytosol]
   Genes: WP_020333928.1

60. L-fucose transport via proton symport (periplasm)
   L-Fucose [periplasm] + H+ [periplasm] ⇌ L-Fucose [cytosol] + H+ [cytosol]

61. Fumarate transport via proton symport (3 H) (periplasm)
   Fumarate [periplasm] + 3 H+ [periplasm] → Fumarate [cytosol] + 3 H+ [cytosol]
   Genes: WP_014233246.1 or WP_014234181.1 or WP_020334755.1

62. Succinate:fumarate antiporter (periplasm)
   Succinate [cytosol] + Fumarate [periplasm] ⇌ Fumarate [cytosol] + Succinate [periplasm]
   Genes: WP_014233246.1 or WP_014234181.1 or WP_020334755.1

63. Succintate transport via proton symport (3 H) (periplasm)
   3 H+ [periplasm] + Succinate [periplasm] → 3 H+ [cytosol] + Succinate [cytosol]
   Genes: WP_014233246.1 or WP_014234181.1

64. Sn-glycerol-3-phosphocholine transport via ABC system (periplasm)
   ATP [cytosol] + H2O [cytosol] + Sn-Glycero-3-phosphocholine [periplasm] → ADP [cytosol] + Sn-Glycero-3-phosphocholine [cytosol] + H+ [cytosol] + Phosphate [cytosol]
   Genes: WP_020334372.1

65. Sn-glycerol-3-phosphoethanolamine transport via ABC system (periplasm)
   ATP [cytosol] + H2O [cytosol] + Sn-Glycero-3-phosphoethanolamine [periplasm] → ADP [cytosol] + Sn-Glycero-3-phosphoethanolamine [cytosol] + H+ [cytosol] + Phosphate [cytosol]
   Genes: WP_020334372.1

66. Sn-glycerol-3-phosphoglycerol transport via ABC system (periplasm)
   ATP [cytosol] + H2O [cytosol] + Glycerophosphoglycerol [periplasm] → ADP [cytosol] + Glycerophosphoglycerol [cytosol] + H+ [cytosol] + Phosphate [cytosol]
   Genes: WP_020334372.1

67. Sn-glycerol-3-phosphoethanolamine transport via ABC system (periplasm)
   ATP [cytosol] + H2O [cytosol] + Sn-Glycero-3-phospho-1-inositol [periplasm] → ADP [cytosol] + Sn-Glycero-3-phospho-1-inositol [cytosol] + H+ [cytosol] + Phosphate [cytosol]
   Genes: WP_020334372.1

68. Sn-glycerol-3-phosphoserine transport via ABC system (periplasm)
   ATP [cytosol] + H2O [cytosol] + Glycerophosphoserine [periplasm] → ADP [cytosol] + Glycerophosphoserine [cytosol] + H+ [cytosol] + Phosphate [cytosol]
   Genes: WP_020334372.1

69. D-galactose transport via ABC system (periplasm), EC 3.6.3.17
   ATP [cytosol] + H2O [cytosol] + D-Galactose [periplasm] → ADP [cytosol] + D-Galactose [cytosol] + H+ [cytosol] + Phosphate [cytosol]
   Genes: WP_020333160.1

70. Galactitol transport via PEP:Pyr PTS (periplasm)
   Phosphoenolpyruvate [cytosol] + Galactitol [periplasm] → Galactitol 1-phosphate [cytosol] + Pyruvate [cytosol]
   Genes: WP_005382043.1 and WP_020333346.1

71. D-galacturonate transport via proton symport, reversible (periplasm)
   D-Galacturonate [periplasm] + H+ [periplasm] ⇌ D-Galacturonate [cytosol] + H+ [cytosol]
   Genes: WP_020333153.1

72. D-glucosamine transport via PEP:Pyr PTS (periplasm)
   Phosphoenolpyruvate [cytosol] + D-Glucosamine [periplasm] → D-Glucosamine 6-phosphate [cytosol] + Pyruvate [cytosol]
   Genes: WP_005382043.1 or (WP_005382043.1 and WP_020333346.1)

73. D-glucose transport via ABC system (periplasm), EC 3.6.3.17
   ATP [cytosol] + H2O [cytosol] + D-Glucose [periplasm] → ADP [cytosol] + D-Glucose [cytosol] + H+ [cytosol] + Phosphate [cytosol]
   Genes: WP_020333160.1 or (WP_014231208.1 and WP_014231211.1 and WP_020336135.1 and WP_020336136.1)

74. D-gluconate transport via proton symport, reversible (periplasm)
   D-Gluconate [periplasm] + H+ [periplasm] ⇌ D-Gluconate [cytosol] + H+ [cytosol]
   Genes: WP_014230461.1 or WP_014233495.1 or WP_020333747.1 or WP_020333928.1

75. D-glucose transport via PEP:Pyr PTS (periplasm)
   Phosphoenolpyruvate [cytosol] + D-Glucose [periplasm] → D-Glucose 6-phosphate [cytosol] + Pyruvate [cytosol]
   Genes: WP_005382043.1 or (WP_005382043.1 and WP_014231102.1) or (WP_005382043.1 and WP_020333346.1) or (WP_005382043.1 and WP_014231102.1 and WP_020333346.1) or (WP_005382043.1 and WP_014231102.1 and WP_020335630.1) or (WP_005382043.1 and WP_014231102.1 and WP_020333346.1 and WP_020333479.1) or (WP_005382043.1 and WP_014231102.1 and WP_020333346.1 and WP_020335630.1)

76. D-glucuronate transport via proton symport, reversible (periplasm)
   D-Glucuronate [periplasm] + H+ [periplasm] ⇌ D-Glucuronate [cytosol] + H+ [cytosol]
   Genes: WP_020333153.1

77. L-glutamine transport via ABC system (periplasm), EC 3.6.3.21
   ATP [cytosol] + H2O [cytosol] + L-Glutamine [periplasm] → ADP [cytosol] + L-Glutamine [cytosol] + H+ [cytosol] + Phosphate [cytosol]
   Genes: WP_020333223.1 or (WP_014234126.1 and WP_024372655.1) or (WP_024373041.1 and WP_024373042.1) or (WP_014232571.1 and WP_024373041.1 and WP_024373042.1) or (WP_020333443.1 and WP_024373041.1 and WP_024373042.1)

78. L-glutamate transport via ABC system (periplasm), EC 3.6.3.21
   ATP [cytosol] + H2O [cytosol] + L-Glutamate [periplasm] → ADP [cytosol] + L-Glutamate [cytosol] + H+ [cytosol] + Phosphate [cytosol]
   Genes: WP_020334934.1 or (WP_020334934.1 and WP_020336404.1) or (WP_014231907.1 and WP_020333314.1 and WP_020333315.1 and WP_020333316.1)

79. L-glutamate transport via proton symport, reversible (periplasm)
   L-Glutamate [periplasm] + H+ [periplasm] ⇌ L-Glutamate [cytosol] + H+ [cytosol]
   Genes: WP_014232414.1 or WP_014234981.1 or (WP_014232367.1 and WP_014232368.1)

80. Na+/glutamate symport (periplasm)
   L-Glutamate [periplasm] + Sodium [periplasm] → L-Glutamate [cytosol] + Sodium [cytosol]
   Genes: WP_024372619.1

81. Glyceraldehyde facilitated diffusion (periplasm)
   D-Glyceraldehyde [periplasm] ⇌ D-Glyceraldehyde [cytosol]
   Genes: WP_020334318.1

82. Glycine betaine transport via ABC system (periplasm)
   ATP [cytosol] + H2O [cytosol] + Glycine betaine [periplasm] → ADP [cytosol] + Glycine betaine [cytosol] + H+ [cytosol] + Phosphate [cytosol]
   Genes: WP_014233985.1 and WP_020333795.1 and WP_024372589.1

83. Sn-Glycerol 2-phosphate transport via ABC system (periplasm)
   ATP [cytosol] + H2O [cytosol] + Glycerol 2-phosphate [periplasm] → ADP [cytosol] + Glycerol 2-phosphate [cytosol] + H+ [cytosol] + Phosphate [cytosol]
   Genes: WP_020334372.1

84. Sn-Glycerol 3-phosphate transport via ABC system (periplasm), EC 3.6.3.20
   ATP [cytosol] + H2O [cytosol] + Glycerol 3-phosphate [periplasm] → ADP [cytosol] + Glycerol 3-phosphate [cytosol] + H+ [cytosol] + Phosphate [cytosol]
   Genes: WP_020334372.1

85. Glycerol-3-phosphate : phosphate antiporter (periplasm)
   Phosphate [cytosol] + Glycerol 3-phosphate [periplasm] → Glycerol 3-phosphate [cytosol] + Phosphate [periplasm]
   Genes: WP_020334317.1

86. Glycolate transport via proton symport, reversible (periplasm)
   Glycolate [periplasm] + H+ [periplasm] ⇌ Glycolate [cytosol] + H+ [cytosol]
   Genes: WP_020336123.1

87. Glycerol transport via channel (periplasm)
   Glycerol [cytosol] ⇌ Glycerol [periplasm]
   Genes: WP_020334318.1 (can also be spontaneous)

88. Glycine transport in via sodium symport (periplasm)
   Glycine [periplasm] + Sodium [periplasm] → Glycine [cytosol] + Sodium [cytosol]
   Genes: WP_014230840.1

89. Guanine transport in via proton symport (periplasm)
   Guanine [periplasm] + H+ [periplasm] → Guanine [cytosol] + H+ [cytosol]
   Genes: WP_014230556.1

90. Guanine transport via diffusion (periplasm)
   Guanine [periplasm] ⇌ Guanine [cytosol]
   Genes: WP_020334077.1

91. Bicarbonate transport (Na/HCO3 cotransport periplasme)
   Sodium [periplasm] + Bicarbonate [periplasm] → Bicarbonate [cytosol] + Sodium [cytosol]
   Genes: WP_014232940.1

92. H2O transport via diffusion (periplasm)
   H2O [periplasm] ⇌ H2O [cytosol]
   Genes: WP_020334558.1 (can also be spontaneous)

93. H2s transport (periplasm)
   Hydrogen sulfide [cytosol] → Hydrogen sulfide [periplasm]
   Genes: none (spontaneous)

94. Hydrogen transport diffusion (periplasm)
   H2 [periplasm] ⇌ H2 [cytosol]
   Genes: none (spontaneous)

95. 3-hydroxycinnamic acid transport via proton symport, reversible (periplasm)
   3-hydroxycinnamic acid [periplasm] + H+ [periplasm] ⇌ 3-hydroxycinnamic acid [cytosol] + H+ [cytosol]

96. L-histidine transport via ABC system (periplasm), EC 3.6.3.21
   ATP [cytosol] + H2O [cytosol] + L-Histidine [periplasm] → ADP [cytosol] + H+ [cytosol] + L-Histidine [cytosol] + Phosphate [cytosol]
   Genes: WP_014231302.1 or WP_020333223.1 or (WP_014231302.1 and WP_014231304.1) or (WP_014234126.1 and WP_024372655.1) or (WP_014231907.1 and WP_020333314.1 and WP_020333315.1 and WP_020333316.1)

97. L-homoserineserine efflux via proton symport
   L-Homoserine [cytosol] + H+ [periplasm] → H+ [cytosol] + L-Homoserine [periplasm]
   Genes: WP_020334053.1

98. 3-(3-hydroxyphenyl)propionate transport via proton symport, reversible (periplasm)
   3-(3-hydroxy-phenyl)propionate [periplasm] + H+ [periplasm] ⇌ 3-(3-hydroxy-phenyl)propionate [cytosol] + H+ [cytosol]

99. ICITt kt
   H+ [periplasm] + Isocitrate [periplasm] ⇌ H+ [cytosol] + Isocitrate [cytosol]
   Genes: WP_020333655.1

100. L-isoleucine transport via ABC system (periplasm)
   ATP [cytosol] + H2O [cytosol] + L-Isoleucine [periplasm] → ADP [cytosol] + H+ [cytosol] + L-Isoleucine [cytosol] + Phosphate [cytosol]
   Genes: WP_020334354.1 or (WP_020334353.1 and WP_020334354.1) or (WP_014233946.1 and WP_020334353.1 and WP_020335660.1) or (WP_014231907.1 and WP_020333314.1 and WP_020333315.1 and WP_020333316.1) or (WP_014233946.1 and WP_020333223.1 and WP_020333761.1 and WP_020334354.1) or (WP_020333761.1 and WP_020334353.1 and WP_020334354.1 and WP_024373023.1)

101. L-isoleucine reversible transport via proton symport (periplasm)
   H+ [periplasm] + L-Isoleucine [periplasm] ⇌ H+ [cytosol] + L-Isoleucine [cytosol]
   Genes: WP_014230844.1

102. Na+/myo-inositol symporter (periplasm)
   Myo-Inositol [periplasm] + Sodium [periplasm] → Myo-Inositol [cytosol] + Sodium [cytosol]
   Genes: WP_020335962.1

103. Isethionate transport via ABC system (periplasm)
   ATP [cytosol] + H2O [cytosol] + Isethionic acid [periplasm] → ADP [cytosol] + H+ [cytosol] + Isethionic acid [cytosol] + Phosphate [cytosol]
   Genes: WP_014235081.1 or WP_020335660.1 or WP_020335949.1 or WP_031334810.1 or (WP_014230894.1 and WP_014235081.1) or (WP_014231883.1 and WP_020335112.1) or (WP_014235081.1 and WP_020335006.1) or (WP_020334178.1 and WP_020335113.1) or (WP_014230894.1 and WP_014235081.1 and WP_020335006.1) or (WP_014235081.1 and WP_020335006.1 and WP_029791294.1)

104. KDO(2)-lipid IV A transport via ABC system (periplasm)
   ATP [cytosol] + H2O [cytosol] + KDO(2)-lipid IV(A) [cytosol] → ADP [cytosol] + H+ [cytosol] + Phosphate [cytosol] + KDO(2)-lipid IV(A) [periplasm]
   Genes: WP_014231288.1 or WP_020335381.1

105. L-alanyl-D-glutamate transport in via proton symport (periplasm)
   L-alanine-D-glutamate [periplasm] + H+ [periplasm] → L-alanine-D-glutamate [cytosol] + H+ [cytosol]
   Genes: WP_014231129.1

106. L-alanyl-L-glutamate transport in via proton symport (periplasm)
   L-alanine-L-glutamate [periplasm] + H+ [periplasm] → L-alanine-L-glutamate [cytosol] + H+ [cytosol]
   Genes: WP_014231129.1

107. Lactose transport via proton aniport (periplasm)
   Lactose [cytosol] + H+ [periplasm] → H+ [cytosol] + Lactose [periplasm]
   Genes: WP_020334445.1

108. L-leucine transport via ABC system (periplasm)
   ATP [cytosol] + H2O [cytosol] + L-Leucine [periplasm] → ADP [cytosol] + H+ [cytosol] + L-Leucine [cytosol] + Phosphate [cytosol]
   Genes: WP_020333223.1 or WP_020334354.1 or (WP_020334353.1 and WP_020334354.1) or (WP_014233946.1 and WP_020334353.1 and WP_020335660.1) or (WP_014231907.1 and WP_020333314.1 and WP_020333315.1 and WP_020333316.1) or (WP_014233946.1 and WP_020333223.1 and WP_020333761.1 and WP_020334354.1) or (WP_020333761.1 and WP_020334353.1 and WP_020334354.1 and WP_024373023.1)

109. L-leucine reversible transport via proton symport (periplasm)
   H+ [periplasm] + L-Leucine [periplasm] ⇌ H+ [cytosol] + L-Leucine [cytosol]
   Genes: WP_014230844.1

110. L-lactate reversible transport via proton symport (periplasm)
   H+ [periplasm] + L-Lactate [periplasm] ⇌ H+ [cytosol] + L-Lactate [cytosol]
   Genes: WP_020336123.1

111. L-Lyxose transport via proton symport (periplasm)
   H+ [periplasm] + L-Lyxose [periplasm] → H+ [cytosol] + L-Lyxose [cytosol]

112. Malate transport via proton symport (3 H) (periplasm)
   3 H+ [periplasm] + L-Malate [periplasm] → 3 H+ [cytosol] + L-Malate [cytosol]
   Genes: WP_014233246.1 or WP_014234181.1

113. Maltose transport via ABC system (periplasm), EC 3.6.3.19
   ATP [cytosol] + H2O [cytosol] + Maltose [periplasm] → ADP [cytosol] + H+ [cytosol] + Maltose [cytosol] + Phosphate [cytosol]
   Genes: (WP_014234864.1 and WP_014234865.1) or (WP_014234862.1 and WP_014234864.1 and WP_014234865.1 and WP_020335420.1)

114. Maltohexaose transport via ABC system (periplasm)
   ATP [cytosol] + H2O [cytosol] + Maltohexaose [periplasm] → ADP [cytosol] + H+ [cytosol] + Maltohexaose [cytosol] + Phosphate [cytosol]
   Genes: (WP_014234864.1 and WP_014234865.1) or (WP_014234862.1 and WP_014234864.1 and WP_014234865.1 and WP_020335420.1)

115. Maltopentaose transport via ABC system (periplasm)
   ATP [cytosol] + H2O [cytosol] + Maltopentaose [periplasm] → ADP [cytosol] + H+ [cytosol] + Maltopentaose [cytosol] + Phosphate [cytosol]
   Genes: (WP_014234864.1 and WP_014234865.1) or (WP_014234862.1 and WP_014234864.1 and WP_014234865.1 and WP_020335420.1)

116. Maltose transport via PEP:Pyr PTS (periplasm)
   Phosphoenolpyruvate [cytosol] + Maltose [periplasm] → Maltose 6'-phosphate [cytosol] + Pyruvate [cytosol]
   Genes: (WP_005382043.1 and WP_014231102.1) or (WP_005382043.1 and WP_014231102.1 and WP_020333346.1) or (WP_005382043.1 and WP_014231102.1 and WP_020333346.1 and WP_020333479.1)

117. Maltotriose transport via ABC system (periplasm), EC 3.6.3
   ATP [cytosol] + H2O [cytosol] + Maltotriose [periplasm] → ADP [cytosol] + H+ [cytosol] + Maltotriose [cytosol] + Phosphate [cytosol]
   Genes: (WP_014234864.1 and WP_014234865.1) or (WP_014234862.1 and WP_014234864.1 and WP_014234865.1 and WP_020335420.1)

118. Maltotetraose transport via ABC system (periplasm), EC 3.6.3
   ATP [cytosol] + H2O [cytosol] + Maltotetraose [periplasm] → ADP [cytosol] + H+ [cytosol] + Maltotetraose [cytosol] + Phosphate [cytosol]
   Genes: (WP_014234864.1 and WP_014234865.1) or (WP_014234862.1 and WP_014234864.1 and WP_014234865.1 and WP_020335420.1)

119. 2-O-alpha-mannosyl-D-glycerate transport via PEP:Pyr PTS (periplasm)
   Phosphoenolpyruvate [cytosol] + 2(alpha-D-Mannosyl)-D-glycerate [periplasm] → 2(alpha-D-Mannosyl-6-phosphate)-D-glycerate [cytosol] + Pyruvate [cytosol]
   Genes: WP_005382043.1 and WP_020333346.1

120. D-mannose transport via PEP:Pyr PTS (periplasm)
   Phosphoenolpyruvate [cytosol] + D-Mannose [periplasm] → D-Mannose 6-phosphate [cytosol] + Pyruvate [cytosol]
   Genes: WP_005382043.1 or (WP_005382043.1 and WP_020333346.1)

121. Melibiose transport in via antiport (periplasm)
   Melibiose [cytosol] + H+ [periplasm] → H+ [cytosol] + Melibiose [periplasm]
   Genes: WP_020334445.1

122. Methanol reversible transport via diffusion (periplasm)
   Methanol [periplasm] ⇌ Methanol [cytosol]
   Genes: none (spontaneous)

123. L-methionine transport via ABC system (periplasm)
   ATP [cytosol] + H2O [cytosol] + L-Methionine [periplasm] → ADP [cytosol] + H+ [cytosol] + L-Methionine [cytosol] + Phosphate [cytosol]
   Genes: (WP_014231033.1 and WP_014231035.1) or (WP_014231035.1 and WP_020333714.1) or (WP_014231033.1 and WP_014231035.1 and WP_020333714.1) or (WP_014231907.1 and WP_020333314.1 and WP_020333315.1 and WP_020333316.1)

124. Mannitol transport via PEP:Pyr PTS (periplasm)
   Phosphoenolpyruvate [cytosol] + D-Mannitol [periplasm] → D-Mannitol 1-phosphate [cytosol] + Pyruvate [cytosol]
   Genes: (WP_005382043.1 and WP_020335855.1) or (WP_005382043.1 and WP_020333346.1 and WP_020335855.1)